Adenosylcobalamin biosynthesis in Fervidobacterium ngatamarikiense

Class: Cofactor biosynthesis. Proteins placed by automatic annotation (unreviewed entries).

Sub-pathway: adenosylcobalamin from cob(II)yrinate a,c-diamide
Step 2 of 7: corrinoid adenosyltransferase (EC 2.5.1.17). Genes: JM64_04730 (A0A172T2W9)
  2 cob(II)yrinate a,c diamide + reduced [electron-transfer flavoprotein] + 2 ATP = 2 adenosylcob(III)yrinate a,c-diamide + 2 triphosphate + oxidized [electron-transfer flavoprotein] + 3 H(+) [RHEA:11528]
  2 cob(II)alamin + reduced [electron-transfer flavoprotein] + 2 ATP = 2 adenosylcob(III)alamin + 2 triphosphate + oxidized [electron-transfer flavoprotein] + 3 H(+) [RHEA:28671]
Step 5 of 7: adenosylcobinamide-phosphate guanylyltransferase (EC 2.7.7.62); adenosylcobinamide kinase (EC 2.7.1.156). Genes: JM64_05825 (A0A172T3D1)
  adenosylcob(III)inamide phosphate + GTP + H(+) = adenosylcob(III)inamide-GDP + diphosphate [RHEA:22712]
  adenosylcob(III)inamide + ATP = adenosylcob(III)inamide phosphate + ADP + H(+) [RHEA:15769]
  adenosylcob(III)inamide + GTP = adenosylcob(III)inamide phosphate + GDP + H(+) [RHEA:15765]
Step 7 of 7: adenosylcobinamide-GDP ribazoletransferase (EC 2.7.8.26). Genes: cobS (JM64_05835, A0A172T3H9)
  alpha-ribazole 5'-phosphate + adenosylcob(III)inamide-GDP = adenosylcob(III)alamin 5'-phosphate + GMP + H(+) [RHEA:23560]
  alpha-ribazole + adenosylcob(III)inamide-GDP = adenosylcob(III)alamin + GMP + H(+) [RHEA:16049]

Not placed at a step:
Other members. Genes: JM64_05840 (A0A172T3J1), cobD (JM64_05845, A0A172T3L7)
